Chromatin organisation > nucleosome remodeling > ETL1 chromatin remodeling complex > ATPase component Etl1
Spirodela polyrhiza, MapMan bin assignment (PLAZA 5.0)

Identifier: 12.4.6.1
Parent bin: Chromatin organisation > nucleosome remodeling > ETL1 chromatin remodeling complex

Genes assigned to this bin (1):
- Spipo1G0050900
